# Bacillus subtilis SRCM103837

Carbohydrate-active enzymes of this genome, by CAZy family (locus or protein name [GenBank protein]).
Taxonomy ID: 1423
Lineage: cellular organisms; Bacteria; Bacillati; Bacillota; Bacilli; Caryophanales; Bacillaceae; Bacillus; group; Bacillus subtilis
Glycoside Hydrolases (GH) in 52 proteins; GlycosylTransferases (GT) in 44 proteins; Polysaccharide Lyases (PL) in 7 proteins; Carbohydrate Esterases (CE) in 11 proteins; Carbohydrate-Binding Modules (CBM) in 28 proteins

GH1
  ETA19_21075 [QAW18817.1]
  ETA19_20635 [QAW18730.1]
  ETA19_02025 (BglC) [QAW15269.1]
  ETA19_03275 [QAW15495.1]
GH3
  ETA19_01065 (NagZ) [QAW15096.1]
GH4
  ETA19_15480 [QAW17785.1]
  ETA19_04490 [QAW15723.1]
  ETA19_20240 [QAW18661.1]
  ETA19_03965 [QAW15620.1]
GH5+CBM3
  ETA19_09865 [QAW16732.1]
GH11
  ETA19_10270 [QAW16808.1]
GH13
  ETA19_01710 [QAW15210.1]
  ETA19_18085 [QAW18252.1]
  ETA19_04280 (TreC) [QAW15682.1]
  ETA19_16130 [QAW17888.1]
GH13+CBM26
  ETA19_01815 (AmyE) [QAW15230.1]
GH16
  ETA19_20480 (BglS) [QAW18708.1]
GH18
  ETA19_17815 [QAW18201.1]
  ETA19_07585 [QAW16296.1]
GH23
  ETA19_10495 [QAW16842.1]
  ETA19_06340 [QAW18957.1]
GH26
  ETA19_13445 [QAW17398.1]
  ETA19_03295 [QAW15499.1]
GH30
  ETA19_09875 [QAW16734.1]
GH32
  ETA19_19945 [QAW18604.1]
  ETA19_18030 [QAW18243.1]
GH32+CBM66
  ETA19_13775 [QAW17454.1]
GH42
  ETA19_17870 [QAW18212.1]
  ETA19_03940 [QAW15615.1]
GH43
  ETA19_14730 [QAW17639.1]
  ETA19_20680 [QAW18739.1]
GH43+CBM6
  ETA19_09880 (XynD) [QAW16735.1]
GH43+CBM91
  ETA19_09560 [QAW16676.1]
GH46
  ETA19_13700 [QAW17439.1]
GH51
  ETA19_14685 [QAW17630.1]
  ETA19_14570 [QAW17608.1]
GH53
  ETA19_17865 [QAW18211.1]
GH65
  ETA19_18090 [QAW18253.1]
GH68
  ETA19_18025 [QAW18242.1]
GH73
  ETA19_16025 [QAW17868.1]
  ETA19_18730 [QAW18374.1]
GH105
  ETA19_15395 [QAW17769.1]
  ETA19_03900 [QAW15607.1]
GH126
  ETA19_02475 [QAW15356.1]
GH171
  ETA19_01060 [QAW15095.1]
GHnc
  ETA19_04505 [QAW15726.1]
GT1
  ETA19_03215 [QAW15483.1]
  ETA19_10650 [QAW16872.1]
  ETA19_06715 [QAW16125.1]
GT2
  ETA19_18610 [QAW18354.1]
  ETA19_19890 [QAW18593.1]
  ETA19_10855 [QAW16912.1]
  ETA19_17965 [QAW18231.1]
  ETA19_04050 [QAW15636.1]
  ETA19_07360 [QAW16251.1]
  ETA19_17950 [QAW18228.1]
  ETA19_19930 [QAW18601.1]
  ETA19_04700 [QAW15765.1]
  ETA19_09520 [QAW18973.1]
  ETA19_07090 [QAW16199.1]
  ETA19_02490 [QAW15358.1]
  ETA19_17940 [QAW18226.1]
GT4
  ETA19_18605 [QAW19032.1]
  ETA19_12600 [QAW17240.1]
  ETA19_15785 [QAW17845.1]
  ETA19_18705 [QAW18369.1]
  ETA19_18635 [QAW18358.1]
  ETA19_15800 [QAW17848.1]
  ETA19_17970 [QAW18232.1]
  ETA19_16870 [QAW18030.1]
  ETA19_17960 [QAW18230.1]
  ETA19_11305 (BshA) [QAW16998.1]
GT5
  ETA19_15820 (GlgA) [QAW17852.1]
GT8
  ETA19_20145 [QAW18643.1]
GT26
  ETA19_18720 [QAW18372.1]
GT28
  ETA19_07340 [QAW16247.1]
  ETA19_08320 (MurG) [QAW16439.1]
  ETA19_11005 [QAW16942.1]
GT35
  ETA19_15815 [QAW17851.1]
GT51
  ETA19_05575 [QAW15911.1]
  ETA19_16245 [QAW17910.1]
  ETA19_11235 [QAW16984.1]
  ETA19_19680 [QAW18551.1]
GT119
  ETA19_19985 [QAW18612.1]
  ETA19_08315 (SpovE) [QAW16438.1]
  ETA19_08130 [QAW16402.1]
GT122
  ETA19_17955 [QAW18229.1]
GTnc
  ETA19_04045 [QAW15635.1]
  ETA19_19860 [QAW18587.1]
  ETA19_04055 [QAW15637.1]
PL1
  ETA19_10155 [QAW16787.1]
  ETA19_04160 [QAW15658.1]
PL3
  ETA19_18290 [QAW18291.1]
PL9
  ETA19_19120 [QAW18448.1]
PL11
  ETA19_03930 [QAW15613.1]
  ETA19_03925 [QAW15612.1]
PL26
  ETA19_03945 [QAW15616.1]
CE4
  ETA19_04360 (PdaA) [QAW15698.1]
  ETA19_09065 [QAW16586.1]
  ETA19_00940 (PdaB) [QAW15088.1]
  ETA19_05335 [QAW15867.1]
  ETA19_06655 [QAW16113.1]
CE7
  ETA19_01885 [QAW15243.1]
CE9
  ETA19_18320 (NagA) [QAW18297.1]
CE12
  ETA19_03935 [QAW15614.1]
  ETA19_20505 [QAW18713.1]
  ETA19_03910 [QAW15609.1]
CE14
  ETA19_11310 (Bshb1) [QAW16999.1]
CBM34+GH13
  ETA19_18115 [QAW18258.1]
CBM48+GH13
  ETA19_15835 (GlgB) [QAW17855.1]
CBM50
  ETA19_06980 [QAW16178.1]
  ETA19_07575 [QAW16294.1]
  ETA19_13195 [QAW17354.1]
  ETA19_14360 [QAW17567.1]
  ETA19_16880 [QAW18032.1]
  ETA19_14215 [QAW17538.1]
  ETA19_11585 [QAW17053.1]
  ETA19_07580 [QAW16295.1]
  ETA19_07725 [QAW18965.1]
  ETA19_07045 [QAW16191.1]
  ETA19_06840 [QAW16150.1]
CBM50+CBM50
  ETA19_10535 [QAW16850.1]
CBM50+CBM50+CBM50
  ETA19_05220 [QAW15846.1]
CBM50+CBM50+CBM50+CBM50
  ETA19_10645 [QAW16871.1]
CBM50+CBM50+CBM50+CBM50+CBM50
  ETA19_05195 [QAW15841.1]
CBM50+CBM50+CBM50+CBM50+CBM50+GH19
  ETA19_01360 [QAW15145.1]
CBM50+CBM50+GH18
  ETA19_03210 [QAW15482.1]
  ETA19_00110 [QAW14948.1]
CBM63
  ETA19_10145 [QAW16785.1]
CBM68+CBM48+GH13
  ETA19_15305 (PulA) [QAW17752.1]